Organism: Punica granatum
Source: MapMan bin assignment (PLAZA 5.0)

Genes assigned to this bin (2):
- PGR083G0916
- PGR083G2184

MapMan bin: Cell cycle organisation > mitosis and meiosis > meiotic recombination > meiotic crossover > class I interference-sensitive crossover pathway > MSH4-MSH5 Holliday junction stabilizing heterodimer > component MSH5
Identifier: 13.3.5.5.1.2.2
Parent bin: Cell cycle organisation > mitosis and meiosis > meiotic recombination > meiotic crossover > class I interference-sensitive crossover pathway > MSH4-MSH5 Holliday junction stabilizing heterodimer
